Sulfur metabolism in Aspergillus oryzae
Subsystem of Aor_draft (panAsp-GEM), a genome-scale metabolic model of Aspergillus oryzae. It holds 7 reactions and 7 genes.

1. Adenylylsulfate kinase, EC 2.7.1.25
   5'-adenylyl sulfate + ATP -> ADP + 3'-phospho-5'-adenylyl sulfate  (cytoplasm)
   Genes: AO090038000330;AO090038000333

2. 3-phosphoadenosine-5-phosphosulfate reductase, EC 1.8.4.8
   3'-phospho-5'-adenylyl sulfate + thioredoxin dithiol -> sulfite + thioredoxin disulfide + adenosine 3',5'-bisphosphate  (cytoplasm)
   Genes: AO090020000347

3. Sulfite reductase (NADPH), EC 1.8.1.2
   sulfite + 3 NADPH -> 3 H2O + H2S + 3 NADP(+)  (cytoplasm)
   Genes: AO090012000271

4. Sulfite reductase (NADPH), EC 1.8.1.2
   sulfite + 3 NADPH -> 3 H2O + H2S + 3 NADP(+)  (cytoplasm)
   Genes: AO090005001313;AO090001000445

5. Sulfite reductase (NADPH), EC 1.8.1.2
   sulfite + 3 NADPH -> 3 H2O + H2S + 3 NADP(+)  (cytoplasm)
   Genes: AO090001000571

6. Sulfite oxidase, EC 1.8.3.1
   H2O + sulfite + oxygen -> hydrogen peroxide + sulfate  (cytoplasm)
   Genes: AO090102000277

7. Sulfite oxidase, EC 1.8.3.1
   H2O + sulfite + oxygen -> hydrogen peroxide + sulfate  (cytoplasm)
   Genes: AO090020000232